Organism: Blastococcus aurantiacus. Proteins placed by automatic annotation (unreviewed entries).

Sub-pathway: phosphatidylethanolamine from CDP-diacylglycerol
Step 2 of 2: phosphatidylserine decarboxylase (EC 4.1.1.65). Genes: psd (SAMN05660662_2035, A0A1G7KRT8)
  a 1,2-diacyl-sn-glycero-3-phospho-L-serine + H(+) = a 1,2-diacyl-sn-glycero-3-phosphoethanolamine + CO2 [RHEA:20828]

Pathway: phosphatidylethanolamine biosynthesis (phospholipid metabolism) in Blastococcus aurantiacus.
